EMBL GEMs Paraburkholderia xenovorans LB400: Glycerolipid metabolism
Organism: Paraburkholderia xenovorans LB400
3 reactions and 6 genes.
The model file names no subsystems; reactions are grouped by the subsystem or pathway that their identifiers have in BiGG, VMH, KEGG or MetaCyc, so a group may be only a fragment of its pathway.

reaction | equation | compartment | EC | gene rule | PMID
ALCD19y: Alcohol dehydrogenase  glycerol  NADP | D-Glyceraldehyde + H+ + NADPH => Glycerol + NADP+ | cytosol | 1.1.1.72 | WP_011487678.1 or WP_011492410.1 | -
DHAK: Dihydroxyacetone kinase | ATP + Dihydroxyacetone => ADP + Dihydroxyacetone phosphate + H+ | cytosol | 2.7.1.29 | WP_011489703.1 or WP_011490802.1 | -
GLYALDDr: D-Glyceraldehyde dehydrogenase | D-Glyceraldehyde + H2O + NAD+ => (R)-Glycerate + 2 H+ + NADH | cytosol | 1.2.1.3 | WP_011486418.1 or WP_011487160.1 | -

Genes: WP_011487678.1, WP_011492410.1, WP_011489703.1, WP_011490802.1, WP_011486418.1, WP_011487160.1